AMP biosynthesis via de novo pathway in Helicobacter bizzozeronii CIII-1

Class: Purine metabolism. Proteins placed by automatic annotation (unreviewed entries).

Sub-pathway: AMP from IMP
Step 1 of 2: adenylosuccinate synthase (EC 6.3.4.4). Genes: purA (HBZC1_03470, F8KQ13)
  IMP + L-aspartate + GTP = N(6)-(1,2-dicarboxyethyl)-AMP + GDP + phosphate + 2 H(+) [RHEA:15753]
Step 2 of 2: adenylosuccinate lyase (EC 4.3.2.2). Genes: HBZC1_16230 (F8KP98)
  (2S)-2-[5-amino-1-(5-phospho-beta-D-ribosyl)imidazole-4-carboxamido]succinate = 5-amino-1-(5-phospho-beta-D-ribosyl)imidazole-4-carboxamide + fumarate [RHEA:23920]
  N(6)-(1,2-dicarboxyethyl)-AMP = fumarate + AMP [RHEA:16853]
